Agmatine biosynthesis in Gossypium raimondii

Class: Amine and polyamine biosynthesis. Proteins placed by automatic annotation (unreviewed entries).

Sub-pathway: agmatine from L-arginine
Step 1 of 1: arginine decarboxylase (EC 4.1.1.19). Genes: B456_002G149300 (A0A0D2NNE1), B456_005G248700 (A0A0D2RL92), B456_012G154100 (A0A0D2VZS4)
  L-arginine + H(+) = agmatine + CO2 [RHEA:17641]
